# Histidine metabolism - Actinomyces respiraculi
KEGG pathway arep00340
Organism: Actinomyces respiraculi (Prokaryotes > Bacteria > Actinomycetota > Actinomyces)
Derived from the reference map by orthology, which does not show that the pathway is active here.
Class: Metabolism > Amino acid metabolism

Histidine biosynthesis, PRPP => histidine (module M00026, complete in this genome)
(1) 5-Phospho-alpha-D-ribose 1-diphosphate <=> 1-(5-Phospho-D-ribosyl)-ATP. 1-(5-Phospho-D-ribosyl)-ATP + Diphosphate <=> ATP + 5-Phospho-alpha-D-ribose 1-diphosphate (R01071, EC 2.4.2.17). Catalysed by ATP phosphoribosyltransferase: ID810_06225.
(2) 1-(5-Phospho-D-ribosyl)-ATP => Phosphoribosyl-AMP. 1-(5-Phospho-D-ribosyl)-ATP + H2O <=> Phosphoribosyl-AMP + Diphosphate (R04035, EC 3.6.1.31). Catalysed by phosphoribosyl-ATP pyrophosphohydrolase: ID810_06230.
(3) Phosphoribosyl-AMP => 5-(5-Phospho-D-ribosylaminoformimino)-1-(5-phosphoribosyl)-imidazole-4-carboxamide. Phosphoribosyl-AMP + H2O <=> 5-(5-Phospho-D-ribosylaminoformimino)-1-(5-phosphoribosyl)-imidazole-4-carboxamide (R04037, EC 3.5.4.19). Catalysed by phosphoribosyl-AMP cyclohydrolase: hisI (ID810_06675).
(4) 5-(5-Phospho-D-ribosylaminoformimino)-1-(5-phosphoribosyl)-imidazole-4-carboxamide <=> N-(5'-Phospho-D-1'-ribulosylformimino)-5-amino-1-(5''-phospho-D-ribosyl)-4-imidazolecarboxamide (R04640, EC 5.3.1.16). Catalysed by phosphoribosyl isomerase A: priA (ID810_05190).
(5) N-(5'-Phospho-D-1'-ribulosylformimino)-5-amino-1-(5''-phospho-D-ribosyl)-4-imidazolecarboxamide => D-erythro-1-(Imidazol-4-yl)glycerol 3-phosphate. N-(5'-Phospho-D-1'-ribulosylformimino)-5-amino-1-(5''-phospho-D-ribosyl)-4-imidazolecarboxamide + L-Glutamine <=> D-erythro-1-(Imidazol-4-yl)glycerol 3-phosphate + 1-(5'-Phosphoribosyl)-5-amino-4-imidazolecarboxamide + L-Glutamate (R04558, EC 4.3.2.10). Catalysed by imidazole glycerol-phosphate synthase subunit HisF: hisF (ID810_06690); imidazole glycerol-phosphate synthase subunit HisH: hisH (ID810_05185).
(6) D-erythro-1-(Imidazol-4-yl)glycerol 3-phosphate => 3-(Imidazol-4-yl)-2-oxopropyl phosphate. D-erythro-1-(Imidazol-4-yl)glycerol 3-phosphate <=> 3-(Imidazol-4-yl)-2-oxopropyl phosphate + H2O (R03457, EC 4.2.1.19). Catalysed by imidazoleglycerol-phosphate dehydratase: hisB (ID810_05175).
(7) 3-(Imidazol-4-yl)-2-oxopropyl phosphate <=> L-Histidinol phosphate. L-Histidinol phosphate + 2-Oxoglutarate <=> 3-(Imidazol-4-yl)-2-oxopropyl phosphate + L-Glutamate (R03243, EC 2.6.1.9). Catalysed by histidinol-phosphate aminotransferase: hisC (ID810_00280), ID810_05170.
(8) L-Histidinol phosphate => L-Histidinol. L-Histidinol phosphate + H2O <=> L-Histidinol + Orthophosphate (R03013, EC 3.1.3.15). Catalysed by histidinol-phosphatase: hisN (ID810_02525).
(9) L-Histidinol => L-Histidinal. L-Histidinol + NAD+ <=> L-Histidinal + NADH + H+ (R03012, EC 1.1.1.23). Catalysed by histidinol dehydrogenase: hisD (ID810_05155).
(10) L-Histidinal => L-Histidine. L-Histidinal + H2O + NAD+ <=> L-Histidine + NADH + H+ (R01163, EC 1.1.1.23). Catalysed by histidinol dehydrogenase: hisD.

Modules complete in this genome
* Histidine biosynthesis, PRPP => histidine (M00026)
